Csa07g046050 targets
Camelina sativa, PlantRegMap

Method: promoter motif matches that lie in conserved elements or pass the FunTFBS conservation filter

Targets with a functional binding site (FunTFBS) (115):
Csa11g018520, Csa01g028030, Csa05g014740, Csa20g041260, Csa03g016720, Csa08g010440, Csa11g087390, Csa09g067340, Csa08g004440, Csa09g077820, Csa04g052360, Csa18g011190, Csa19g008370, Csa03g037660, Csa04g035010, Csa13g024600, Csa16g048570, Csa09g071500, Csa11g061660, Csa16g056560, Csa02g006350, Csa11g003170, Csa08g010500, Csa06g049120, Csa04g040880,
Csa13g022930, Csa11g042910, Csa17g017170, Csa10g002560, Csa06g046790, Csa11g009560, Csa05g093810, Csa17g001670, Csa17g088300, Csa04g014900, Csa20g024930, Csa20g032670, Csa09g084080, Csa02g072070, Csa09g062470, Csa06g039520, Csa01g007740, Csa09g094710, Csa07g015620, Csa15g008360, Csa05g035870, Csa15g026750, Csa11g012440, Csa09g081290, Csa04g052350,
Csa19g033950, Csa10g015410, Csa16g016450, Csa19g013060, Csa07g064020, Csa05g029630, Csa16g001970, Csa10g008690, Csa19g052290, Csa09g084090, Csa09g098690, Csa15g026760, Csa14g013790, Csa07g028280, Csa12g002370, Csa19g023680, Csa05g059370, Csa03g022340, Csa13g018670, Csa05g020090, Csa16g003790, Csa03g037410, Csa11g016060, Csa04g049560, Csa19g027300,
Csa12g046800, Csa02g072080, Csa02g051830, Csa08g014500, Csa12g017260, Csa02g061470, Csa10g016250, Csa10g032300, Csa05g014730, Csa17g024300, Csa07g048120, Csa12g010270, Csa04g065180, Csa09g080800, Csa05g080170, Csa18g010990, Csa06g041400, Csa14g039050, Csa15g010930, Csa06g049130, Csa07g065280, Csa03g032650, Csa17g031070, Csa14g065050, Csa14g004570,
Csa17g018380, Csa05g013870, Csa17g088310, Csa04g040050, Csa04g029820, Csa15g016840, Csa19g010390, Csa04g040870, Csa05g009230, Csa20g023420, Csa20g002410, Csa04g037850, Csa10g040530, Csa09g097350, Csa06g052580
